# RNA biosynthesis > RNA polymerase II-dependent transcription > transcription initiation > SNAP snRNA transcription factor complex > component *(SNAPC1)

Organism: Solanum tuberosum
Source: MapMan bin assignment (Mercator4 v7, UniTato)

Genes assigned to this bin (5):
Soltu.DM.07G003330, Soltu.DM.07G003320, Soltu.DM.01G038260, PGSC0003DMG400020805, Soltu.DM.09G016970

Identifier: 14.3.3.7.1
Parent bin: RNA biosynthesis > RNA polymerase II-dependent transcription > transcription initiation > SNAP snRNA transcription factor complex
